MapMan bin: RNA biosynthesis > organelle machinery > RNA polymerase activities > plastid-encoded RNA polymerase (PEP) complex > core components > core component RpoC1
Species: Lactuca sativa
Database: MapMan bin assignment (PLAZA 5.0)
Identifier: 15.6.1.2.1.3
Parent bin: RNA biosynthesis > organelle machinery > RNA polymerase activities > plastid-encoded RNA polymerase (PEP) complex > core components

Genes assigned to this bin (5):
Lsat_1_v5_gn_1_96161, Lsat_1_v5_gn_2_41761, Lsat_1_v5_gn_6_87861, Lsat_1_v5_gn_8_77281, Lsat_1_v5_gn_9_5941
